Organism: Citrus clementina
Source: MapMan bin assignment (PLAZA 5.0)

Genes assigned to this bin (1):
- LOC18038582 (dual specificity phosphatase Cdc25)

MapMan bin: External stimuli response > toxic compounds > arsenic > arsenate reductase (ACR2)
Identifier: 26.7.2.1
Parent bin: External stimuli response > toxic compounds > arsenic
